Organism: Alloacidobacterium dinghuense 4Y35, genome GCF_014274465.1 (Acidobacteriota); 1 of 4 orthologous groups of one pathway present.

- TamB, Autotransporter translocation and assembly protein TamB (COG2911): H7849_RS06710 (WP_186745164.1, 1394 aa), H7849_RS18900 (WP_186741556.1, 534 aa)
Not found in this genome: FhaC (COG2831), Hia (COG5295), EstA (COG5571)

Pathway or system: Type V secretion system.
